# Nicotinate and nicotinamide metabolism - Aeromonas oralensis
KEGG pathway aoj00760
Organism: Aeromonas oralensis (Prokaryotes > Bacteria > other Gammaproteobacteria > Aeromonas)
Projected from a reference pathway through KEGG orthologs, so not all of it need apply to this organism.
Only part of this genome's gene assignments is listed here.
Class: Metabolism > Metabolism of cofactors and vitamins

[NAD biosynthesis, aspartate => quinolinate => NAD (module M00115, partly present)]
1) L-Aspartate => Iminoaspartate. Reaction R00481 or R07410 or R07407.
2) Iminoaspartate => Quinolinate. Quinolinate + 2 H2O + Orthophosphate <=> Iminoaspartate + Glycerone phosphate (R04292, EC 2.5.1.72). Catalysed by quinolinate synthase: nadA (ACPDZI_18685).
3) Quinolinate => Nicotinate D-ribonucleotide. Nicotinate D-ribonucleotide + Diphosphate + CO2 <=> Quinolinate + 5-Phospho-alpha-D-ribose 1-diphosphate (R03348, EC 2.4.2.19). Catalysed by nicotinate-nucleotide pyrophosphorylase (carboxylating): nadC (ACPDZI_19930).
4) Nicotinate D-ribonucleotide <=> Deamino-NAD+. ATP + Nicotinate D-ribonucleotide <=> Diphosphate + Deamino-NAD+ (R03005, EC 2.7.7.18). Catalysed by nicotinate-nucleotide adenylyltransferase: nadD (ACPDZI_16675).
5) Deamino-NAD+ => NAD+. Reaction R00189 or R00257.

[Further reactions]
Succinate semialdehyde => Succinate. Succinate semialdehyde + NAD+ + H2O <=> Succinate + NADH + H+ (R00713, EC 1.2.1.16). Catalysed by succinate-semialdehyde dehydrogenase / glutarate-semialdehyde dehydrogenase: ACPDZI_15340.
Succinate semialdehyde => Succinate. Succinate semialdehyde + NADP+ + H2O <=> Succinate + NADPH + H+ (R00714, EC 1.2.1.16, 1.2.1.79). Catalysed by succinate-semialdehyde dehydrogenase / glutarate-semialdehyde dehydrogenase: ACPDZI_15340.
Nicotinate D-ribonucleotide <=> Nicotinate. Nicotinate D-ribonucleotide + Diphosphate + ADP + Orthophosphate <=> Nicotinate + 5-Phospho-alpha-D-ribose 1-diphosphate + ATP + H2O + H+ (R01724, EC 6.3.4.21). Catalysed by nicotinate phosphoribosyltransferase: pncB (ACPDZI_21930).
Nicotinate D-ribonucleotide => Nicotinate D-ribonucleoside. Nicotinate D-ribonucleotide + H2O <=> Nicotinate D-ribonucleoside + Orthophosphate (R03346, EC 3.1.3.5). Catalysed by 5'-nucleotidase: ACPDZI_13465; 5'/3'-nucleotidase: surE (ACPDZI_03905).
Nicotinate D-ribonucleoside <=> Nicotinate. Nicotinate D-ribonucleoside + Orthophosphate <=> Nicotinate + alpha-D-Ribose 1-phosphate + H+ (R02295, EC 2.4.2.1). Catalysed by purine-nucleoside phosphorylase: xapA (ACPDZI_04620); purine-nucleoside phosphorylase: deoD (ACPDZI_15415), deoD (ACPDZI_19025).
Deamino-NAD+ => Nicotinate D-ribonucleotide. Deamino-NAD+ + H2O <=> AMP + Nicotinate D-ribonucleotide (R03004, EC 3.6.1.22, 3.6.1.9). Catalysed by NAD+ diphosphatase: nudC (ACPDZI_03640); nucleoside triphosphate diphosphatase: mazG (ACPDZI_03870).
NAD+ => Nicotinamide D-ribonucleotide. NAD+ + H2O <=> AMP + Nicotinamide D-ribonucleotide (R00103, EC 3.6.1.22, 3.6.1.9). Catalysed by NAD+ diphosphatase: nudC; nucleoside triphosphate diphosphatase: mazG.
Nicotinamide D-ribonucleotide <=> NAD+. ATP + Nicotinamide D-ribonucleotide <=> Diphosphate + NAD+ (R00137, EC 2.7.7.18). Catalysed by nicotinate-nucleotide adenylyltransferase: nadD.
NAD+ => NADP+. ATP + NAD+ <=> ADP + NADP+ (R00104, EC 2.7.1.23). Catalysed by NAD+ kinase: nadK (ACPDZI_15255).
NAD+ <=> NADP+. NADPH + NAD+ + H+ <=> NADP+ + NADH + H+ (R13176, EC 7.1.1.1). Catalysed by proton-translocating NAD(P)+ transhydrogenase subunit beta: pntB (ACPDZI_21245).
Nicotinamide D-ribonucleotide => Nicotinamide-beta-riboside. Nicotinamide D-ribonucleotide + H2O <=> Nicotinamide-beta-riboside + Orthophosphate (R02323, EC 3.1.3.5). Catalysed by 5'-nucleotidase: ACPDZI_13465; 5'/3'-nucleotidase: surE.
Nicotinamide-beta-riboside <=> Nicotinamide. Nicotinamide-beta-riboside + Orthophosphate <=> Nicotinamide + alpha-D-Ribose 1-phosphate (R02294, EC 2.4.2.1). Catalysed by purine-nucleoside phosphorylase: xapA; purine-nucleoside phosphorylase: deoD.
